Lipoic acid metabolism - Conger conger (European conger)
KEGG pathway ccog00785
Organism: Conger conger (European conger) (Eukaryotes > Animals > Fishes > other Teleostei)
The steps and any description are KEGG's general ones. This genome's genes are matched to them by orthology.
Class: Metabolism > Metabolism of cofactors and vitamins

[Pyruvate oxidation, pyruvate => acetyl-CoA (module M00307, complete in this genome)]
1. Pyruvate + Thiamin diphosphate => 2-(alpha-Hydroxyethyl)thiamine diphosphate. Pyruvate + Thiamin diphosphate <=> 2-(alpha-Hydroxyethyl)thiamine diphosphate + CO2 (R00014, EC 1.2.4.1). Catalysed by pyruvate dehydrogenase E1 component subunit alpha: 133134103; pyruvate dehydrogenase E1 component subunit beta: pdhb (133109578), 133139397.
2. 2-(alpha-Hydroxyethyl)thiamine diphosphate + Enzyme N6-(lipoyl)lysine <=> [Dihydrolipoyllysine-residue acetyltransferase] S-acetyldihydrolipoyllysine + Thiamin diphosphate (R03270, EC 1.2.4.1). Catalysed by pyruvate dehydrogenase E1 component subunit alpha: 133134103; pyruvate dehydrogenase E1 component subunit beta: pdhb, 133139397.
3. [Dihydrolipoyllysine-residue acetyltransferase] S-acetyldihydrolipoyllysine => Acetyl-CoA + Enzyme N6-(dihydrolipoyl)lysine. Acetyl-CoA + Enzyme N6-(dihydrolipoyl)lysine <=> CoA + [Dihydrolipoyllysine-residue acetyltransferase] S-acetyldihydrolipoyllysine (R02569, EC 2.3.1.12). Catalysed by pyruvate dehydrogenase E2 component (dihydrolipoyllysine-residue acetyltransferase): 133107712, dlat (133133100).
  Alternative to steps 1-3: Pyruvate => Acetyl-CoA. Pyruvate + CoA + NAD+ <=> Acetyl-CoA + CO2 + NADH + H+ (R00209, EC 1.2.1.104). Catalysed by pyruvate dehydrogenase E1 component subunit alpha: 133134103; pyruvate dehydrogenase E1 component subunit beta: pdhb, 133139397; dihydrolipoyl dehydrogenase: dldh (133135714); pyruvate dehydrogenase E2 component (dihydrolipoyllysine-residue acetyltransferase): 133107712, dlat.
4. Enzyme N6-(dihydrolipoyl)lysine <=> Enzyme N6-(lipoyl)lysine. Enzyme N6-(dihydrolipoyl)lysine + NAD+ <=> Enzyme N6-(lipoyl)lysine + NADH + H+ (R07618, EC 1.8.1.4). Catalysed by dihydrolipoyl dehydrogenase: dldh.

[Glycine cleavage system (module M00621, complete in this genome)]
1. Glycine + Lipoylprotein <=> [Protein]-S8-aminomethyldihydrolipoyllysine + CO2 (R03425, EC 1.4.4.2). Catalysed by glycine cleavage system P protein (glycine dehydrogenase): gldc (133140620), 133142017.
2. [Protein]-S8-aminomethyldihydrolipoyllysine + Tetrahydrofolate <=> Dihydrolipoylprotein + 5,10-Methylenetetrahydrofolate + Ammonia (R04125, EC 2.1.2.10). Catalysed by glycine cleavage system T protein (aminomethyltransferase): amt (133138967).
3. Dihydrolipoylprotein <=> Lipoylprotein. Dihydrolipoylprotein + NAD+ <=> Lipoylprotein + NADH + H+ (R03815, EC 1.8.1.4). Catalysed by dihydrolipoyl dehydrogenase: dldh.
4. From the substrate of step 2: Glycine + Tetrahydrofolate => Ammonia + 5,10-Methylenetetrahydrofolate. Glycine + Tetrahydrofolate + NAD+ <=> 5,10-Methylenetetrahydrofolate + Ammonia + CO2 + NADH + H+ (R01221, EC 1.4.1.27). Catalysed by glycine cleavage system P protein (glycine dehydrogenase): gldc, 133142017; dihydrolipoyl dehydrogenase: dldh; glycine cleavage system T protein (aminomethyltransferase): amt; glycine cleavage system H protein: gcshb (133130346).

[Lipoic acid biosynthesis, animals and bacteria, octanoyl-ACP => dihydrolipoyl-H => dihydrolipoyl-E2 (module M00883, complete in this genome)]
1. Octanoyl-[acp] => [Glycine cleavage system H]-N6-octanoyl-L-lysine. Octanoyl-[acp] + Glycine cleavage system H <=> [Glycine cleavage system H]-N6-octanoyl-L-lysine + Acyl-carrier protein (R12428, EC 2.3.1.181). Catalysed by lipoyl(octanoyl) transferase 2: lipt2 (133133897).
2. [Glycine cleavage system H]-N6-octanoyl-L-lysine => Dihydrolipoylprotein. [Glycine cleavage system H]-N6-octanoyl-L-lysine + [Fe-S] cluster scaffold protein carrying a [4Fe-4S]2+ cluster + 2 S-Adenosyl-L-methionine + 2 Reduced [2Fe-2S] ferredoxin + 8 H+ <=> Dihydrolipoylprotein + [Fe-S] cluster scaffold protein + 2 Hydrogen sulfide + 4 Fe2+ + 2 L-Methionine + 2 5'-Deoxyadenosine + 2 Oxidized [2Fe-2S] ferredoxin (R12424, EC 2.8.1.8). Catalysed by lipoyl synthase: lias (133130392).
3. Dihydrolipoylprotein => Enzyme N6-(dihydrolipoyl)lysine. Dihydrolipoylprotein + Lipoyl-carrier protein E2 <=> Glycine cleavage system H + Enzyme N6-(dihydrolipoyl)lysine (R12432, EC 2.3.1.204). Catalysed by lipoyltransferase 1: lipt1 (133116197).

[Lipoic acid biosynthesis, plants and bacteria, octanoyl-ACP => dihydrolipoyl-E2/H (module M00881, partly present)]
1. Octanoyl-[acp] => [Lipoyl-carrier protein E2]-N6-octanoyl-L-lysine. Octanoyl-[acp] + Lipoyl-carrier protein E2 <=> [Lipoyl-carrier protein E2]-N6-octanoyl-L-lysine + Acyl-carrier protein (R12427, EC 2.3.1.181). Catalysed by lipoyltransferase 1: lipt1.
2. [Lipoyl-carrier protein E2]-N6-octanoyl-L-lysine => Enzyme N6-(dihydrolipoyl)lysine. [Lipoyl-carrier protein E2]-N6-octanoyl-L-lysine + [Fe-S] cluster scaffold protein carrying a [4Fe-4S]2+ cluster + 2 S-Adenosyl-L-methionine + 2 Reduced [2Fe-2S] ferredoxin + 8 H+ <=> Enzyme N6-(dihydrolipoyl)lysine + [Fe-S] cluster scaffold protein + 2 Hydrogen sulfide + 4 Fe2+ + 2 L-Methionine + 2 5'-Deoxyadenosine + 2 Oxidized [2Fe-2S] ferredoxin (R12423, EC 2.8.1.8). Catalysed by lipoyl synthase: lias.
3. From the substrate of step 1: Octanoyl-[acp] => [Glycine cleavage system H]-N6-octanoyl-L-lysine. Reaction R12428 (lipt2), as in step 1 of module M00883.
4. [Glycine cleavage system H]-N6-octanoyl-L-lysine => Dihydrolipoylprotein. Reaction R12424 (lias), as in step 2 of module M00883.

[Further reactions]
  Links Enzyme N6-(dihydrolipoyl)lysine + 2-Methylpropanoyl-CoA and [Dihydrolipoyllysine-residue (2-methylpropanoyl)transferase] S-(2-methylpropanoyl)dihydrolipoyllysine. 2-Methylpropanoyl-CoA + Enzyme N6-(dihydrolipoyl)lysine <=> CoA + [Dihydrolipoyllysine-residue (2-methylpropanoyl)transferase] S-(2-methylpropanoyl)dihydrolipoyllysine (R02662, EC 2.3.1.168). Catalysed by 2-oxoisovalerate dehydrogenase E2 component (dihydrolipoyl transacylase): dbt (133126457).
  Links Enzyme N6-(dihydrolipoyl)lysine + (S)-2-Methylbutanoyl-CoA and [Dihydrolipoyllysine-residue (2-methylpropanoyl)transferase] S-(2-methylbutanoyl)dihydrolipoyllysine. (S)-2-Methylbutanoyl-CoA + Enzyme N6-(dihydrolipoyl)lysine <=> CoA + [Dihydrolipoyllysine-residue (2-methylpropanoyl)transferase] S-(2-methylbutanoyl)dihydrolipoyllysine (R03174, EC 2.3.1.168). Catalysed by 2-oxoisovalerate dehydrogenase E2 component (dihydrolipoyl transacylase): dbt.
  Links Enzyme N6-(dihydrolipoyl)lysine + 3-Methylbutanoyl-CoA and [Dihydrolipoyllysine-residue (2-methylpropanoyl)transferase] S-(3-methylbutanoyl)dihydrolipoyllysine. 3-Methylbutanoyl-CoA + Enzyme N6-(dihydrolipoyl)lysine <=> CoA + [Dihydrolipoyllysine-residue (2-methylpropanoyl)transferase] S-(3-methylbutanoyl)dihydrolipoyllysine (R04097, EC 2.3.1.168). Catalysed by 2-oxoisovalerate dehydrogenase E2 component (dihydrolipoyl transacylase): dbt.
  Links Thiamin diphosphate + 3-Methyl-2-oxobutanoic acid and 2-Methyl-1-hydroxypropyl-ThPP. 3-Methyl-2-oxobutanoic acid + Thiamin diphosphate <=> 2-Methyl-1-hydroxypropyl-ThPP + CO2 (R07599, EC 1.2.4.4). Catalysed by 2-oxoisovalerate dehydrogenase E1 component subunit alpha: bckdha (133107362), 133132678; 2-oxoisovalerate dehydrogenase E1 component subunit beta: bckdhb (133110221).
  Links 2-Methyl-1-hydroxypropyl-ThPP + Enzyme N6-(lipoyl)lysine and Thiamin diphosphate + [Dihydrolipoyllysine-residue (2-methylpropanoyl)transferase] S-(2-methylpropanoyl)dihydrolipoyllysine. 2-Methyl-1-hydroxypropyl-ThPP + Enzyme N6-(lipoyl)lysine <=> [Dihydrolipoyllysine-residue (2-methylpropanoyl)transferase] S-(2-methylpropanoyl)dihydrolipoyllysine + Thiamin diphosphate (R07600, EC 1.2.4.4). Catalysed by 2-oxoisovalerate dehydrogenase E1 component subunit alpha: bckdha, 133132678; 2-oxoisovalerate dehydrogenase E1 component subunit beta: bckdhb.
  Links Thiamin diphosphate + 4-Methyl-2-oxopentanoate and 3-Methyl-1-hydroxybutyl-ThPP. 4-Methyl-2-oxopentanoate + Thiamin diphosphate <=> 3-Methyl-1-hydroxybutyl-ThPP + CO2 (R07601, EC 1.2.4.4). Catalysed by 2-oxoisovalerate dehydrogenase E1 component subunit alpha: bckdha, 133132678; 2-oxoisovalerate dehydrogenase E1 component subunit beta: bckdhb.
  Links 3-Methyl-1-hydroxybutyl-ThPP + Enzyme N6-(lipoyl)lysine and Thiamin diphosphate + [Dihydrolipoyllysine-residue (2-methylpropanoyl)transferase] S-(3-methylbutanoyl)dihydrolipoyllysine. 3-Methyl-1-hydroxybutyl-ThPP + Enzyme N6-(lipoyl)lysine <=> [Dihydrolipoyllysine-residue (2-methylpropanoyl)transferase] S-(3-methylbutanoyl)dihydrolipoyllysine + Thiamin diphosphate (R07602, EC 1.2.4.4). Catalysed by 2-oxoisovalerate dehydrogenase E1 component subunit alpha: bckdha, 133132678; 2-oxoisovalerate dehydrogenase E1 component subunit beta: bckdhb.
  Links Thiamin diphosphate + (S)-3-Methyl-2-oxopentanoic acid and 2-Methyl-1-hydroxybutyl-ThPP. (S)-3-Methyl-2-oxopentanoic acid + Thiamin diphosphate <=> 2-Methyl-1-hydroxybutyl-ThPP + CO2 (R07603, EC 1.2.4.4). Catalysed by 2-oxoisovalerate dehydrogenase E1 component subunit alpha: bckdha, 133132678; 2-oxoisovalerate dehydrogenase E1 component subunit beta: bckdhb.
  Links 2-Methyl-1-hydroxybutyl-ThPP + Enzyme N6-(lipoyl)lysine and Thiamin diphosphate + [Dihydrolipoyllysine-residue (2-methylpropanoyl)transferase] S-(2-methylbutanoyl)dihydrolipoyllysine. 2-Methyl-1-hydroxybutyl-ThPP + Enzyme N6-(lipoyl)lysine <=> [Dihydrolipoyllysine-residue (2-methylpropanoyl)transferase] S-(2-methylbutanoyl)dihydrolipoyllysine + Thiamin diphosphate (R07604, EC 1.2.4.4). Catalysed by 2-oxoisovalerate dehydrogenase E1 component subunit alpha: bckdha, 133132678; 2-oxoisovalerate dehydrogenase E1 component subunit beta: bckdhb.
  Thiamin diphosphate + 2-Oxoadipate => 4-Carboxy-1-hydroxybutyryl-ThPP. 2-Oxoadipate + Thiamin diphosphate <=> 4-Carboxy-1-hydroxybutyryl-ThPP + CO2 (R13166, EC 1.2.4.-). Catalysed by 2-oxoadipate dehydrogenase E1 component: dhtkd1 (133134673).
  4-Carboxy-1-hydroxybutyryl-ThPP + Enzyme N6-(lipoyl)lysine <=> [Dihydrolipoyllysine-residue succinyltransferase] S-glutaryldihydrolipoyllysine + Thiamin diphosphate (R13167, EC 1.2.4.-). Catalysed by 2-oxoadipate dehydrogenase E1 component: dhtkd1.
  [Dihydrolipoyllysine-residue succinyltransferase] S-glutaryldihydrolipoyllysine => Enzyme N6-(dihydrolipoyl)lysine + Glutaryl-CoA. Glutaryl-CoA + Enzyme N6-(dihydrolipoyl)lysine <=> CoA + [Dihydrolipoyllysine-residue succinyltransferase] S-glutaryldihydrolipoyllysine (R02571, EC 2.3.1.61). Catalysed by 2-oxoglutarate dehydrogenase E2 component (dihydrolipoamide succinyltransferase): dlst (133108599), 133129724.
  [Dihydrolipoyllysine-residue succinyltransferase] S-succinyldihydrolipoyllysine => Succinyl-CoA + Enzyme N6-(dihydrolipoyl)lysine. Succinyl-CoA + Enzyme N6-(dihydrolipoyl)lysine <=> CoA + [Dihydrolipoyllysine-residue succinyltransferase] S-succinyldihydrolipoyllysine (R02570, EC 2.3.1.61). Catalysed by 2-oxoglutarate dehydrogenase E2 component (dihydrolipoamide succinyltransferase): dlst, 133129724.
  Lipoyl-AMP => Enzyme N6-(lipoyl)lysine. Lipoyl-AMP + Lipoyl-carrier protein E2 <=> Enzyme N6-(lipoyl)lysine + AMP (R12450). Catalysed by lipoyltransferase 1: lipt1.

[Modules complete in this genome]
  Glycine cleavage system (M00621)
  Pyruvate oxidation, pyruvate => acetyl-CoA (M00307)
  Lipoic acid biosynthesis, eukaryotes, octanoyl-ACP => dihydrolipoyl-H (M00882)
  Lipoic acid biosynthesis, animals and bacteria, octanoyl-ACP => dihydrolipoyl-H => dihydrolipoyl-E2 (M00883)
